FAM133B
Organism: Homo sapiens
Evidence: text mining, prediction, high-throughput screens or automatic expansion of pathway diagrams; not curated as such by hand
Identifier: Q5BKY9
Protein name: Protein FAM133B

Text-mined or predicted regulation:
- Transcription factors without a cited paper, each regulates transcription of FAM133B: CEBPA, E2F4, EGR1, ETS1, FOS, FOXP1, GATA3, RUNX1 [PAZAR, DoRothEA confidence D]; CTCF [ENCODE-proximal, PAZAR, DoRothEA confidence D]; CTCFL, SP2 [ENCODE-proximal]; KMT2A [ReMap, DoRothEA confidence D]; SRF [ENCODE-proximal, ReMap, DoRothEA confidence D]